KRT3: predicted functional interactions
Reactome functional interaction network. Organism: Homo sapiens.

- KRT3 has a predicted functional interaction (classifier score) with KRT5 (0.94), KRT75 (0.94), PRPH (0.88).